# Solute transport > carrier-mediated transport > APC superfamily > proton:urea symporter (DUR)

Organism: Brassica rapa
Source: MapMan bin assignment (PLAZA 5.0)

Genes assigned to this bin (2):
- BraA09t37776Z
- BraA02t07943Z

Identifier: 24.2.3.7
Parent bin: Solute transport > carrier-mediated transport > APC superfamily
